Pathway: D-Amino acid metabolism - Lichenostomus cassidix (helmeted honeyeater)
KEGG pathway lcai00470
Organism: Lichenostomus cassidix (helmeted honeyeater)
Derived from the reference map by orthology, which does not show that the pathway is active here.
Only part of this genome's gene assignments is listed here.
Class: Metabolism > Metabolism of other amino acids

## Reactions
- D-Glutamate => 5-Oxo-D-proline. D-Glutamate <=> 5-Oxo-D-proline + H2O (R01583, EC 4.2.1.48). Catalysed by D-glutamate cyclase: DGLUCY (146436045).
- L-Serine <=> D-Serine (R00589, EC 5.1.1.18). Catalysed by serine racemase: SRR (146429115).
